RNA polymerase - Pseudomonas putida DOT-T1E
KEGG pathway ppx03020
Organism: Pseudomonas putida DOT-T1E (Prokaryotes > Bacteria > other Gammaproteobacteria > Pseudomonas)
Genes are placed on KEGG's reference pathway by orthology. The organism may not use every step.
Class: Genetic Information Processing > Transcription

[Genes]
  rpoB (T1E_1936): DNA-directed RNA polymerase subunit beta [K03043; EC 2.7.7.6]
  T1E_1935: DNA-directed RNA polymerase subunit beta [K03046; EC 2.7.7.6]
  rpoA (T1E_3477): DNA-directed RNA polymerase subunit alpha [K03040; EC 2.7.7.6]
  rpoZ (T1E_4012): DNA-directed RNA polymerase subunit omega [K03060; EC 2.7.7.6]
